A KEGG organism pathway
Organism: Trifolium pratense (red clover) (Eukaryotes > Plants > Eudicots > Pea family)
Genes are placed on KEGG's reference pathway by orthology. The organism may not use every step.

Genes:
123909261: dipeptidyl aminopeptidase 4 [K01278; EC 3.4.14.5]
123913680: ESCRT-I complex subunit TSG101 [K12183]
123895087: vacuolar protein sorting-associated protein 32 homolog 2-like [K12194]
123899806: ESCRT-related protein CHMP1B-like [K12197]
123885470: programmed cell death 6-interacting protein [K12200]
123891039: charged multivesicular body protein 7 [K15053]

This pathway is Virion - Hepatitis viruses - Trifolium pratense (red clover).
KEGG pathway tpra03272
Class: Genetic Information Processing > Information processing in viruses
